UMP biosynthesis via de novo pathway in Nocardioides jejuensis

Class: Pyrimidine metabolism. Proteins placed by automatic annotation (unreviewed entries).

Sub-pathway: (S)-dihydroorotate from bicarbonate
Step 1 of 3: carbamoyl-phosphate synthase (glutamine-hydrolyzing) (EC 6.3.5.5); glutaminase (EC 3.5.1.2). Genes: carA (EPD65_13275, A0A4R1BWC3)
  hydrogencarbonate + L-glutamine + 2 ATP + H2O = carbamoyl phosphate + L-glutamate + 2 ADP + phosphate + 2 H(+) [RHEA:18633]
  L-glutamine + H2O = L-glutamate + NH4(+) [RHEA:15889]
Step 1 of 3: carbamoyl-phosphate synthase (glutamine-hydrolyzing) (EC 6.3.5.5); carbamoyl-phosphate synthase (ammonia) (EC 6.3.4.16). Genes: carB (EPD65_13280, A0A4R1BY85)
  hydrogencarbonate + L-glutamine + 2 ATP + H2O = carbamoyl phosphate + L-glutamate + 2 ADP + phosphate + 2 H(+) [RHEA:18633]
  hydrogencarbonate + NH4(+) + 2 ATP = carbamoyl phosphate + 2 ADP + phosphate + 2 H(+) [RHEA:18029]
Step 2 of 3: aspartate carbamoyltransferase (EC 2.1.3.2). Genes: pyrB (EPD65_13265, A0A4V2NXR5)
  carbamoyl phosphate + L-aspartate = N-carbamoyl-L-aspartate + phosphate + H(+) [RHEA:20013]
Step 3 of 3: dihydroorotase (EC 3.5.2.3). Genes: pyrC (EPD65_13270, A0A4R1BW87)
  (S)-dihydroorotate + H2O = N-carbamoyl-L-aspartate + H(+) [RHEA:24296]

Sub-pathway: orotate from (S)-dihydroorotate (quinone route)
Step 1 of 1: dihydroorotate dehydrogenase (quinone) (EC 1.3.5.2). Genes: pyrD (EPD65_13285, A0A4R1BY05)
  (S)-dihydroorotate + a quinone = orotate + a quinol [RHEA:30187]

Sub-pathway: UMP from orotate
Step 1 of 2: orotate phosphoribosyltransferase (EC 2.4.2.10). Genes: pyrE (EPD65_13735, A0A4R1BVQ1)
  orotidine 5'-phosphate + diphosphate = orotate + 5-phospho-alpha-D-ribose 1-diphosphate [RHEA:10380]
Step 2 of 2: orotidine-5'-phosphate decarboxylase (EC 4.1.1.23). Genes: pyrF (EPD65_13300, A0A4R1BWC7)
  orotidine 5'-phosphate + H(+) = UMP + CO2 [RHEA:11596]

Not placed at a step:
Other members. Genes: EPD65_13295 (A0A4R1BX11)
